One subsystem of Path2Models BMID000000141970, a genome-scale metabolic model of Cryptosporidium hominis TU502: 16 reactions and 16 genes.
The model assigns no subsystems; reactions are grouped by the KEGG pathway of their KEGG reaction, so a group may be only a fragment of its pathway. Arrows are two-way because the pipeline did not curate directions.

1. D-fructose-1,6-bisphosphate D-glyceraldehyde-3-phosphate-lyase (glycerone-phosphate-forming), EC 4.1.2.13
   D-fructofuranose 1,6-bisphosphate(4-) ⇌ D-glyceraldehyde 3-phosphate + glycerone phosphate  (intracellular)
   Genes: Chro.10335 or MetaCyc_CHRO_10335_MONOMER

2. 2-Phospho-D-glycerate 2,3-phosphomutase, EC 5.4.2.1, 5.4.2.4
   3-phospho-D-glycerate ⇌ 2-phospho-D-glycerate  (intracellular)
   Genes: Chro.70471 or MetaCyc_CHRO_70471_MONOMER

3. 2-phospho-D-glycerate hydro-lyase (phosphoenolpyruvate-forming), EC 4.2.1.11
   H2O + phosphoenolpyruvate ⇌ 2-phospho-D-glycerate  (intracellular)
   Genes: Chro.50184 or MetaCyc_CHRO_50184_MONOMER

4. ATP:(R)-glycerate 2-phosphotransferase, EC 2.7.1.165, 2.7.1.31
   H(+) + 2-phospho-D-glycerate + ADP ⇌ D-glycerate + ATP  (intracellular)

5. ATP:D-fructose-6-phosphate 1-phosphotransferase, EC 2.7.1.11
   H(+) + D-fructofuranose 1,6-bisphosphate(4-) + ADP ⇌ ATP + beta-D-fructofuranose 6-phosphate(2-)  (intracellular)
   Genes: Chro.20231 or MetaCyc_CHRO_30172_MONOMER

6. D-Fructose-1,6-bisphosphate 1-phosphohydrolase, EC 3.1.3.11
   H2O + D-fructofuranose 1,6-bisphosphate(4-) ⇌ beta-D-fructofuranose 6-phosphate(2-) + phosphate  (intracellular)
   Genes: Chro.20231

7. phosphate:oxaloacetate carboxy-lyase (adding phosphate;phosphoenolpyruvate-forming), EC 4.1.1.31
   H(+) + oxaloacetate + phosphate ⇌ CO(2) + H2O + phosphoenolpyruvate  (intracellular)
   Genes: Chro.50389

8. ATP:pyruvate,water phosphotransferase, EC 2.7.9.2
   H2O + pyruvate + ATP ⇌ 2 H(+) + AMP + phosphoenolpyruvate + phosphate  (intracellular)
   Genes: Chro.10234

9. ATP:acetate phosphotransferase, EC 2.7.2.1, 2.7.2.15
   acetyl phosphate(2-) + ADP ⇌ acetate + ATP  (intracellular)

10. Acetate:CoA ligase (AMP-forming), EC 6.2.1.1
   diphosphate(3-) + AMP + acetyl-CoA(4-) ⇌ CoA + acetate + ATP  (intracellular)
   Genes: Chro.10418 or MetaCyc_CHRO_10418_MONOMER

11. acetyl-CoA:phosphate acetyltransferase, EC 2.3.1.8
   CoA + acetyl phosphate(2-) ⇌ acetyl-CoA(4-) + phosphate  (intracellular)

12. (3S)-3-carboxy-3-hydroxypropanoyl-CoA glyoxylate-lyase (acetyl-CoA-forming), EC 4.1.3.24
   acetyl-CoA(4-) + glyoxylate ⇌ (S)-malyl-CoA  (intracellular)

13. (S)-Malate:CoA ligase (ADP-forming), EC 6.2.1.9
   CoA + ATP + (S)-malate ⇌ (S)-malyl-CoA + ADP + phosphate  (intracellular)

14. (S)-malate:NAD+ oxidoreductase, EC 1.1.1.299, 1.1.1.37, 1.1.1.38
   H(+) + NADH(2-) + oxaloacetate ⇌ NAD(+) + (S)-malate  (intracellular)
   Genes: MetaCyc_CHRO_70062_MONOMER

15. 5,10-Methylenetetrahydrofolate:glycine hydroxymethyltransferase, EC 2.1.2.1
   (6R)-5,10-methylenetetrahydrofolate + H2O + glycine ⇌ L-serine + (6S)-5,6,7,8-tetrahydrofolate  (intracellular)
   Genes: Chro.80306 or MetaCyc_CHRO_80306_MONOMER or MetaCyc_CHRO_80302_MONOMER

16. L-Serine:glyoxylate aminotransferase, EC 2.6.1.45
   L-serine + glyoxylate ⇌ glycine + 3-hydroxypyruvate  (intracellular)
   Genes: Chro.80306

Genes: Chro.10335, MetaCyc_CHRO_10335_MONOMER, Chro.50184, MetaCyc_CHRO_50184_MONOMER, Chro.70471, MetaCyc_CHRO_70471_MONOMER, Chro.20231, MetaCyc_CHRO_30172_MONOMER, Chro.10418, MetaCyc_CHRO_10418_MONOMER, Chro.80306, MetaCyc_CHRO_80306_MONOMER, MetaCyc_CHRO_80302_MONOMER, Chro.50389, Chro.10234, MetaCyc_CHRO_70062_MONOMER

Subsystem: Methane metabolism